Organism: Oryza sativa Japonica Group

Ligands in cell-cell communication lists:
1. Os02g0802200: listed by PlantPhoneDB; from orthologs
2. Os03g0151800: listed by PlantPhoneDB; from orthologs
3. Os03g0610650 (Serpin-ZXA): listed by PlantPhoneDB; from orthologs
4. Os03g0610800 (Serpin-ZXB): listed by PlantPhoneDB; from orthologs
5. Os05g0517500: listed by PlantPhoneDB; from orthologs
6. Os05g0539400 (Beta-galactosidase 8): listed by PlantPhoneDB; from orthologs
7. Os06g0179000: listed by PlantPhoneDB; from orthologs
8. Os07g0679300: listed by PlantPhoneDB; from orthologs
9. Os12g0578400: listed by PlantPhoneDB; from orthologs
10. QSOX1 (Sulfhydryl oxidase 1): listed by PlantPhoneDB; from orthologs

Receptor: Q67VB1